Pathway: Mucin type O-glycan biosynthesis - Perognathus longimembris pacificus (Pacific pocket mouse)
KEGG pathway plop00512
Organism: Perognathus longimembris pacificus (Pacific pocket mouse) (Eukaryotes > Animals > Mammals > Rodents)
Projected from a reference pathway through KEGG orthologs, so not all of it need apply to this organism.
Class: Metabolism > Glycan biosynthesis and metabolism

O-glycan biosynthesis, mucin type core (module M00056, partly present)
1) [Protein]-L-serine + UDP-N-acetyl-D-galactosamine => Tn antigen. UDP-N-acetyl-D-galactosamine + [Protein]-L-serine <=> UDP + Tn antigen (R05907, EC 2.4.1.41). Catalysed by polypeptide N-acetylgalactosaminyltransferase: Galnt17 (125338508), Galnt7 (125339264), Galntl6 (125339543), Galnt10 (125342190), 125345714, 125345716, Galnt12 (125345722), Galnt11 (125347337), Galnt9 (125347990), Galnt3 (125350601), Galnt13 (125350660), Galnt5 (125350873), Galnt6 (125354769), Galnt14 (125356590), Galnt15 (125358634), Galnt4 (125360508), Galnt18 (125362713), Galnt16 (125363254), Galnt1 (125364247), Galnt2 (125367278).
2) Tn antigen => Thomsen-Friedenreich antigen. UDP-D-galactose + Tn antigen <=> UDP + Thomsen-Friedenreich antigen (R05908, EC 2.4.1.122). Catalysed by glycoprotein-N-acetylgalactosamine 3-beta-galactosyltransferase: C1galt1 (125347033), 125353259; C1GALT1-specific chaperone 1: C1galt1c1 (125343845), C1galt1c1l (125356503).
3) Thomsen-Friedenreich antigen => (Gal)1 (GalNAc)1 (GlcNAc)1 (Ser/Thr)1. UDP-N-acetyl-D-glucosamine + Thomsen-Friedenreich antigen <=> UDP + G00025 (R05912, EC 2.4.1.102). Catalysed by beta-1,3-galactosyl-O-glycosyl-glycoprotein beta-1,6-N-acetylglucosaminyltransferase: Gcnt1 (125340503); N-acetylglucosaminyltransferase 3, mucin type: Gcnt3 (125340790); beta-1,6-N-acetylglucosaminyltransferase 4: Gcnt4 (125367531).
4) From the product of step 1: Tn antigen => (GalNAc)1 (GlcNAc)1 (Ser/Thr)1. Reaction R05909. No gene is listed for this step.
5) (GalNAc)1 (GlcNAc)1 (Ser/Thr)1 => (GalNAc)1 (GlcNAc)2 (Ser/Thr)1. UDP-N-acetyl-D-glucosamine + G00028 <=> UDP + G00029 (R05915, EC 2.4.1.148). Catalysed by N-acetylglucosaminyltransferase 3, mucin type: Gcnt3.
6) From the product of step 1: Tn antigen => (GalNAc)1 (GlcNAc)1 (Ser/Thr)1. UDP-N-acetyl-D-glucosamine + Tn antigen <=> UDP + G00031 (R05910, EC 2.4.1.102). Catalysed by beta-1,3-galactosyl-O-glycosyl-glycoprotein beta-1,6-N-acetylglucosaminyltransferase: Gcnt1.

Further reactions
* Tn antigen => Sialyl-Tn antigen. CMP-N-acetylneuraminate + Tn antigen <=> CMP + Sialyl-Tn antigen (R05911, EC 2.4.3.3). Catalysed by alpha-N-acetylgalactosaminide alpha-2,6-sialyltransferase (sialyltransferase 7A): St6galnac1 (125366307).
* Thomsen-Friedenreich antigen => Sialyl T antigen. CMP-N-acetylneuraminate + Thomsen-Friedenreich antigen <=> CMP + Sialyl T antigen (R05913, EC 2.4.3.4). Catalysed by beta-galactoside alpha-2,3-sialyltransferase (sialyltransferase 4A): St3gal1 (125360695); beta-galactoside alpha-2,3-sialyltransferase (sialyltransferase 4B): St3gal2 (125358196).
* Sialyl T antigen => (Gal)1 (GalNAc)1 (Neu5Ac)2 (Ser/Thr)1. CMP-N-acetylneuraminate + Sialyl T antigen <=> CMP + G00027 (R05914, EC 2.4.3.3, 2.4.3.7). Catalysed by N-acetylgalactosaminide alpha-2,6-sialyltransferase (sialyltransferase 7C): St6galnac3 (125355317); N-acetylgalactosaminide alpha-2,6-sialyltransferase (sialyltransferase 7D): St6galnac4 (125349462); alpha-N-acetylgalactosaminide alpha-2,6-sialyltransferase (sialyltransferase 7A): St6galnac1; alpha-N-acetylgalactosaminide alpha-2,6-sialyltransferase (sialyltransferase 7B): St6galnac2 (125366123).
* Thomsen-Friedenreich antigen => (Gal)1 (GalNAc)1 (Neu5Ac)1 (Ser/Thr)1. CMP-N-acetylneuraminate + Thomsen-Friedenreich antigen <=> CMP + G10794 (R12704, EC 2.4.3.3). Catalysed by alpha-N-acetylgalactosaminide alpha-2,6-sialyltransferase (sialyltransferase 7A): St6galnac1; alpha-N-acetylgalactosaminide alpha-2,6-sialyltransferase (sialyltransferase 7B): St6galnac2.
* Thomsen-Friedenreich antigen => (Gal)1 (GalNAc)1 (GlcNAc)1 (Ser/Thr)1. UDP-N-acetyl-D-glucosamine + Thomsen-Friedenreich antigen <=> UDP + G13153 (R12705). Catalysed by beta-1,3-N-acetylglucosaminyltransferase 3: B3gnt3 (125347715).
* (GalNAc)1 (GlcNAc)1 (Ser/Thr)1 => (Gal)1 (GalNAc)1 (GlcNAc)1 (Ser/Thr)1. UDP-D-galactose + G00031 <=> UDP + G00032 (R07628, EC 2.4.1.-). Catalysed by beta-1,4-galactosyltransferase 5: B4galt5 (125353878).
